One subsystem of EMBL GEMs Bifidobacterium biavatii DSM 23969, a genome-scale metabolic model of Bifidobacterium biavatii DSM 23969: 10 reactions and 13 genes.
The model file names no subsystems; reactions are grouped by the subsystem or pathway that their identifiers have in BiGG, VMH, KEGG or MetaCyc, so a group may be only a fragment of its pathway.

reaction | equation | compartment | EC | gene rule | PMID
Alanine glyoxylate aminotransferase  irreversible | L-Alanine + Glyoxylate <=> Glycine + Pyruvate | cytosol | 2.6.1.44 | WP_081891881.1 | -
Glycine hydroxymethyltransferase, reversible | L-Serine + 5,6,7,8-Tetrahydrofolate <=> Glycine + H2O + 5,10-Methylenetetrahydrofolate | cytosol | 2.1.2.1 | WP_033493228.1 | -
D-serine dehydrogenase | NADP+ + D-Serine <=> 2-Aminomalonate semialdehyde + H+ + NADPH | cytosol | - | WP_033493642.1 | -
L-serine dehydrogenase | NADP+ + L-Serine <=> 2-Aminomalonate semialdehyde + H+ + NADPH | cytosol | 1.1.1.276 | WP_033493642.1 | -
Glycerate kinase | ATP + (R)-Glycerate => D-Glycerate 2-phosphate + ADP + H+ | cytosol | 2.7.1.31 | WP_033494139.1 | -
Phosphoglycerate dehydrogenase | 3-Phospho-D-glycerate + NAD+ => 3-Phosphohydroxypyruvate + H+ + NADH | cytosol | 1.1.1.95 | WP_033492415.1 or WP_033495102.1 or WP_051923597.1 | -
Phosphoserine transaminase | 3-Phosphohydroxypyruvate + L-Glutamate => 2-Oxoglutarate + O-Phospho-L-serine | cytosol | 2.6.1.52 | WP_033495343.1 | -
Phosphoserine phosphatase (L-serine) | H2O + O-Phospho-L-serine => Phosphate + L-Serine | cytosol | 3.1.3.3 | WP_033495806.1 or WP_081891856.1 | -
L-serine deaminase | L-Serine => Ammonium + Pyruvate | cytosol | 4.3.1.19 | WP_033491963.1 or WP_033495073.1 | -
D-serine deaminase | D-Serine => Ammonium + Pyruvate | cytosol | 4.3.1.18 | WP_081891889.1 | -

Subsystem: Glycine and Serine Metabolism